A KEGG organism pathway
Organism: Pseudoalteromonas tunicata (Prokaryotes > Bacteria > other Gammaproteobacteria > Pseudoalteromonas)
The steps and any description are KEGG's general ones. This genome's genes are matched to them by orthology.

[Reactions]
  3-Oxoadipyl-CoA => Succinyl-CoA + Acetyl-CoA. Succinyl-CoA + Acetyl-CoA <=> CoA + 3-Oxoadipyl-CoA (R00829, EC 2.3.1.16). Catalysed by acetyl-CoA acyltransferase: fadA (PTUN_a3071), fadA (PTUN_a0013).
  3-Hydroxypimeloyl-CoA => 3-Oxopimeloyl-CoA. 3-Hydroxypimeloyl-CoA + NAD+ <=> 3-Oxopimeloyl-CoA + NADH + H+ (R05305, EC 1.1.1.35). Catalysed by 3-hydroxyacyl-CoA dehydrogenase / enoyl-CoA hydratase / 3-hydroxybutyryl-CoA epimerase: fadJ (PTUN_a3070); 3-hydroxyacyl-CoA dehydrogenase / enoyl-CoA hydratase / 3-hydroxybutyryl-CoA epimerase / enoyl-CoA isomerase: fadB (PTUN_a0014).
  3-Oxopimeloyl-CoA => Glutaryl-CoA. 3-Oxopimeloyl-CoA + CoA <=> Glutaryl-CoA + Acetyl-CoA (R05586, EC 2.3.1.16). Catalysed by acetyl-CoA acyltransferase: fadA.
  Crotonoyl-CoA => (S)-3-Hydroxybutanoyl-CoA. (S)-3-Hydroxybutanoyl-CoA <=> Crotonoyl-CoA + H2O (R03026, EC 4.2.1.17). Catalysed by 3-hydroxyacyl-CoA dehydrogenase / enoyl-CoA hydratase / 3-hydroxybutyryl-CoA epimerase: fadJ; 3-hydroxyacyl-CoA dehydrogenase / enoyl-CoA hydratase / 3-hydroxybutyryl-CoA epimerase / enoyl-CoA isomerase: fadB.
  Acetoacetyl-CoA => Acetyl-CoA. 2 Acetyl-CoA <=> CoA + Acetoacetyl-CoA (R00238, EC 2.3.1.16, 2.3.1.9). Catalysed by acetyl-CoA C-acetyltransferase: atoB (PTUN_a2099); acetyl-CoA acyltransferase: fadA.
  Glutaconyl-1-CoA => Crotonoyl-CoA. Glutaconyl-1-CoA <=> Crotonoyl-CoA + CO2 (R03028, EC 1.3.8.6, 7.2.4.5). Catalysed by carboxybiotin decarboxylase: oadB (PTUN_a1102).

The pathway described above: Benzoate degradation - Pseudoalteromonas tunicata
KEGG pathway ptu00362
Class: Metabolism > Xenobiotics biodegradation and metabolism
